Organism: Hymenobacter crusticola. Proteins placed by automatic annotation (unreviewed entries).

Sub-pathway: CMP-3-deoxy-D-manno-octulosonate from 3-deoxy-D-manno-octulosonate and CTP
Step 1 of 1: 3-deoxy-manno-octulosonate cytidylyltransferase (EC 2.7.7.38). Genes: kdsB (BXP70_16810, A0A243WC14)
  3-deoxy-alpha-D-manno-oct-2-ulosonate + CTP = CMP-3-deoxy-beta-D-manno-octulosonate + diphosphate [RHEA:23448]

Pathway: CMP-3-deoxy-D-manno-octulosonate biosynthesis (nucleotide-sugar biosynthesis) in Hymenobacter crusticola.
